Selenocompound metabolism - Iodobacter ciconiae
KEGG pathway iod00450
Organism: Iodobacter ciconiae (Prokaryotes > Bacteria > Betaproteobacteria > Iodobacter)
The steps and any description are KEGG's general ones. This genome's genes are matched to them by orthology.
Class: Metabolism > Metabolism of other amino acids

Reactions:
  L-Selenocysteine => L-Alanine + Hydrogen selenide. L-Selenocysteine + Reduced acceptor <=> Hydrogen selenide + L-Alanine + Acceptor (R03599, EC 4.4.1.16). Catalysed by cysteine desulfurase / selenocysteine lyase: sufS (EJO50_08310).
  Hydrogen selenide => Selenophosphoric acid. ATP + Hydrogen selenide + H2O <=> AMP + Selenophosphoric acid + Orthophosphate (R03595, EC 2.7.9.3). Catalysed by selenide, water dikinase: selD (EJO50_00190).
  Selenate => Adenylyl selenate. ATP + Selenate <=> Diphosphate + Adenylyl selenate (R04929, EC 2.7.7.4). Catalysed by sulfate adenylyltransferase subunit 1: cysN (EJO50_13280); sulfate adenylyltransferase subunit 2: cysD (EJO50_13285).
  L-Selenocystathionine => Selenohomocysteine. L-Selenocystathionine + H2O <=> Selenohomocysteine + Ammonia + Pyruvate (R04941, EC 4.4.1.13). Catalysed by cysteine-S-conjugate beta-lyase: EJO50_01550.
  Selenohomocysteine => L-Selenomethionine. Selenohomocysteine + 5-Methyltetrahydropteroyltri-L-glutamate <=> L-Selenomethionine + Tetrahydropteroyltri-L-glutamate (R09365, EC 2.1.1.13). Catalysed by 5-methyltetrahydrofolate--homocysteine methyltransferase: EJO50_13770.
  L-Selenomethionine => Selenomethionyl-tRNA(Met). ATP + L-Selenomethionine + tRNA(Met) <=> AMP + Diphosphate + Selenomethionyl-tRNA(Met) (R04773, EC 6.1.1.10). Catalysed by methionyl-tRNA synthetase: EJO50_00075.
  Selenite => Hydrogen selenide. Hydrogen selenide + 3 NADP+ + 3 H2O <=> Selenite + 3 NADPH + 5 H+ (R03596, EC 1.8.1.9). Catalysed by thioredoxin reductase (NADPH): trxB (EJO50_06290).
  Methylselenic acid => Methaneselenol. 2 NADPH + 2 H+ + Methylselenic acid <=> 2 NADP+ + 2 H2O + Methaneselenol (R09372, EC 1.8.1.9). Catalysed by thioredoxin reductase (NADPH): trxB.
